# Glycosphingolipid biosynthesis - globo and isoglobo series - Gloeophyllum trabeum
KEGG pathway gtr00603
Organism: Gloeophyllum trabeum (Eukaryotes > Fungi > Basidiomycetes > Agaricomycetes)
Derived from the reference map by orthology, which does not show that the pathway is active here.
Class: Metabolism > Glycan biosynthesis and metabolism

Reactions:
- Globotriaosylceramide => Lactosylceramide. H2O + Globotriaosylceramide <=> D-Galactose + Lactosylceramide (R05961, EC 3.2.1.22). Catalysed by alpha-galactosidase: GLOTRDRAFT_117566, GLOTRDRAFT_127284, GLOTRDRAFT_81761.
- Globoside => Globotriaosylceramide. H2O + Globoside <=> N-Acetyl-D-galactosamine + Globotriaosylceramide (R05963, EC 3.2.1.52). Catalysed by hexosaminidase: GLOTRDRAFT_116582, GLOTRDRAFT_62158, GLOTRDRAFT_77583, GLOTRDRAFT_91195.
